RNA processing > RNA modification > tRNA methylation > TRM8-TRM82 tRNA guanosine-methyltransferase complex > component TRM8
Eragrostis curvula, MapMan bin assignment (PLAZA 5.0)

Identifier: 16.5.7.3.1
Parent bin: RNA processing > RNA modification > tRNA methylation > TRM8-TRM82 tRNA guanosine-methyltransferase complex

Genes assigned to this bin (1):
- EJB05_45504
